Pathway: Vascular smooth muscle contraction - Empidonax traillii (willow flycatcher)
KEGG pathway etl04270
Organism: Empidonax traillii (willow flycatcher) (Eukaryotes > Animals > Birds > Passeriformes)
Derived from the reference map by orthology, which does not show that the pathway is active here.
Class: Organismal Systems > Circulatory system

[Interactions and regulation (reference wiring, genes placed by orthology)]
Calcium cation activates CALM1 group (CALM1, CALM2, CALML4, 114070213 [CALM]).
CALM1 group activates MYLK group (MYLK, MYLK3, MYLK2, 114070606 [MYLK], 114071985 [MYLK]).
MYLK group activates MYL6/MYL9 by phosphorylation.
AGT activates AGTR1.
AGTR1 activates 114071969 [GNAQ]/114066350 [GNA11] and GNA12/GNA13.
114071969 [GNAQ]/114066350 [GNA11] activates PLA2G10 group (PLA2G10, PLA2G1B, PROCA1, PLA2G3, PLA2G12B, PLA2G12A, PLA2G6, 114068816 [PLA2G], 114068817 [PLA2G], 114068818 [PLA2G], 114056465 [PLA2G4], 114056470 [PLA2G4], 114056487 [PLA2G4]) and PLCB4/PLCB1/PLCB2.
PLA2G10 group activates Arachidonate.
PLCB4/PLCB1/PLCB2 activates D-myo-Inositol 1,4,5-trisphosphate and Diacylglycerol.
D-myo-Inositol 1,4,5-trisphosphate activates ITPR1/ITPR2/ITPR3.
Diacylglycerol activates PRKCA group (PRKCA, PRKCB, PRKCD, PRKCQ, 114067530 [PRKCE], 114065858 [PRKCH]).
PRKCA group activates BRAF/RAF1.
BRAF/RAF1 activates MAP2K1/MAP2K2 by phosphorylation.
MAP2K1/MAP2K2 activates MAPK1 by phosphorylation.
MAPK1 activates CALD1 by phosphorylation.
GNA12/GNA13 activates AVPR1A/AVPR1B and ARHGEF12/ARHGEF11.
AVPR1A/AVPR1B activates 114071969 [GNAQ]/114066350 [GNA11].
ARHGEF12/ARHGEF11 activates RHOA.
RHOA activates ROCK1/ROCK2.
ROCK1/ROCK2 inhibits PPP1CC group (PPP1CC, PPP1CA, PPP1CB, PPP1R12A, PPP1R12B).
PPP1CC group inhibits MYL6/MYL9 by dephosphorylation.
L-Noradrenaline activates ADRA1A/ADRA1B/ADRA1D.
ADRA1A/ADRA1B/ADRA1D activates 114071969 [GNAQ]/114066350 [GNA11] and GNA12/GNA13.
20-HETE inhibits KCNMB4 group (KCNMB4, 114055902 [KCNMA1], 114068942 [KCNMB1], 114062413 [KCNMB2]).
The complex of MYL6/MYL9 + MYH9/MYH11/MYH10 binds ACTA2/114071511 [ACTG2].
EDN1/EDN3 activates EDNRA.
EDNRA activates 114071969 [GNAQ]/114066350 [GNA11] and GNA12/GNA13.
114071084 [AVP] activates AVPR1A/AVPR1B.
Adenosine activates ADORA2A/ADORA2B.
ADORA2A/ADORA2B activates GNAS.
GNAS activates ADCY1 group (ADCY1, ADCY2, ADCY5, ADCY7, ADCY8, ADCY9, 114071073 [ADCY6]).
ADCY1 group activates 3',5'-Cyclic AMP.
3',5'-Cyclic AMP activates PRKACB.
PRKACB activates KCNMB4 group.
PRKACB inhibits MYLK group and ITPR1/ITPR2/ITPR3.
CALCB activates CALCRL/RAMP2/RAMP3.
CALCRL/RAMP2/RAMP3 activates GNAS.
ADM activates CALCRL/RAMP2/RAMP3.
14,15-EET/11,12-EET/8,9-EET activates KCNMB4 group.
The complex of MYH9/MYH11/MYH10 + MYL6/MYL9 dissociates from ACTA2/114071511 [ACTG2].
NPPC/114058165 [NPPC] activates NPR2/114068670 [NPR2].
Nitric oxide activates GUCY1A1 group (GUCY1A1, GUCY1A2, GUCY1B1, 114070416 [GUCY1B]).
GUCY1A1 group activates 3',5'-Cyclic GMP.
3',5'-Cyclic GMP activates PRKG1.
PRKG1 activates KCNMB4 group and PPP1CC group.
PRKG1 activates IRAG1 by phosphorylation.
IRAG1 inhibits ITPR1/ITPR2/ITPR3.

[Genes]
MYLK (114058107): myosin light chain kinase, smooth muscle isoform X1 [K00907; EC 2.7.11.18]
MYLK3 (114060388): myosin light chain kinase 3 isoform X1 [K00907; EC 2.7.11.18]
MYLK2 (114063040): myosin light chain kinase 2, skeletal/cardiac muscle isoform X1 [K00907; EC 2.7.11.18]
114070606: myosin light chain kinase 3-like [K00907; EC 2.7.11.18]
114071985: myosin light chain kinase, smooth muscle-like [K00907; EC 2.7.11.18]
PLA2G10 (114055120): secretory phospholipase A2 [K01047; EC 3.1.1.4]
PLA2G1B (114056617): secretory phospholipase A2 [K01047; EC 3.1.1.4]
PROCA1 (114060470): secretory phospholipase A2 [K01047; EC 3.1.1.4]
PLA2G3 (114063235): secretory phospholipase A2 [K01047; EC 3.1.1.4]
PLA2G12B (114067581): secretory phospholipase A2 [K01047; EC 3.1.1.4]
PLA2G12A (114068461): secretory phospholipase A2 [K01047; EC 3.1.1.4]
114068816: secretory phospholipase A2 [K01047; EC 3.1.1.4]
114068817: secretory phospholipase A2 [K01047; EC 3.1.1.4]
114068818: secretory phospholipase A2 [K01047; EC 3.1.1.4]
CALM1 (114058208): calmodulin-1 [K02183]
CALM2 (114064855): calmodulin-2 [K02183]
CALML4 (114065085): calmodulin-like protein 4 [K02183]
114070213: calmodulin, striated muscle [K02183]
PRKCA (114060678): protein kinase C alpha type isoform X1 [K02677; EC 2.7.11.13]
ADRA1A (114068183): adrenergic receptor alpha-1A [K04135]
ADRA1B (114066839): adrenergic receptor alpha-1B [K04136]
ADRA1D (114069488): adrenergic receptor alpha-1D [K04137]
AGTR1 (114057376): type-1 angiotensin II receptor [K04166]
EDNRA (114060843): endothelin receptor type A [K04197]
AVPR1A (114059397): arginine vasopressin receptor 1A [K04226]
AVPR1B (114066515): arginine vasopressin receptor 1B [K04227]
ADORA2A (114061523): adenosine receptor A2a [K04266]
ADORA2B (114061259): adenosine receptor A2b [K04267]
PRKACB (114064916): cAMP-dependent protein kinase catalytic subunit beta isoform X1 [K04345; EC 2.7.11.11]
GNA12 (114060163): guanine nucleotide-binding protein subunit alpha-12 [K04346]
BRAF (114056183): serine/threonine-protein kinase B-raf [K04365; EC 2.7.11.1]
RAF1 (114059216): RAF proto-oncogene serine/threonine-protein kinase isoform X1 [K04366; EC 2.7.11.1]
MAP2K1 (114055284): dual specificity mitogen-activated protein kinase kinase 1 [K04368; EC 2.7.12.2]
MAP2K2 (114068839): dual specificity mitogen-activated protein kinase kinase 2 [K04369; EC 2.7.12.2]
MAPK1 (114061800): mitogen-activated protein kinase 1 [K04371; EC 2.7.11.24]
RHOA (114058660): transforming protein RhoA [K04513]
ROCK1 (114056505): rho-associated protein kinase 1 isoform X1 [K04514; EC 2.7.11.39]
CALCRL (114057772): calcitonin receptor-like [K04577]
GNAS (114056214): guanine nucleotide-binding protein G(s) subunit alpha [K04632]
114071969: guanine nucleotide-binding protein G(q) subunit alpha-like [K04634]
114066350: guanine nucleotide-binding protein subunit alpha-11 [K04635]
GNA13 (114060688): guanine nucleotide-binding protein subunit alpha-13 [K04639]
CACNA1C (114069083): voltage-dependent calcium channel L type alpha-1C [K04850]
CACNA1D (114058704): voltage-dependent calcium channel L type alpha-1D [K04851]
CACNA1S (114064775): voltage-dependent calcium channel L type alpha-1S [K04857]
114055902: potassium large conductance calcium-activated channel subfamily M alpha member 1 [K04936]
114068942: potassium large conductance calcium-activated channel subfamily M beta member 1 [K04937]
114062413: potassium large conductance calcium-activated channel subfamily M beta member 2 [K04938]
KCNMB4 (114062156): potassium large conductance calcium-activated channel subfamily M beta member 4 [K04941]
ITPR1 (114062422): inositol 1,4,5-triphosphate receptor type 1 [K04958]
ITPR2 (114064981): inositol 1,4,5-triphosphate receptor type 2 [K04959]
ITPR3 (114064083): inositol 1,4,5-triphosphate receptor type 3 [K04960]
EDN3 (114056446): endothelin-3 [K05227]
114071084: vasotocin-neurophysin VT [K05242]
PLCB4 (114057366): 1-phosphatidylinositol 4,5-bisphosphate phosphodiesterase beta-4 isoform X1 [K05858; EC 3.1.4.11]
PLCB1 (114065074): 1-phosphatidylinositol 4,5-bisphosphate phosphodiesterase beta-1 isoform X1 [K05858; EC 3.1.4.11]
PLCB2 (114067935): 1-phosphatidylinositol 4,5-bisphosphate phosphodiesterase beta-2 isoform X1 [K05858; EC 3.1.4.11]
PRKCD (114058791): novel protein kinase C delta type [K06068; EC 2.7.11.13]
PPP1CC (114055006): serine/threonine-protein phosphatase PP1-gamma catalytic subunit [K06269; EC 3.1.3.16]
PPP1CA (114063365): serine/threonine-protein phosphatase PP1-alpha catalytic subunit [K06269; EC 3.1.3.16]
PPP1CB (114064849): serine/threonine-protein phosphatase PP1-beta catalytic subunit [K06269; EC 3.1.3.16]
PPP1R12A (114063665): protein phosphatase 1 regulatory subunit 12A isoform X1 [K06270]
PRKG1 (114065114): cGMP-dependent protein kinase 1 [K07376; EC 2.7.11.12]
ARHGEF12 (114066793): rho guanine nucleotide exchange factor 12 isoform X1 [K07532]
ADCY1 (114068677): adenylate cyclase 1 [K08041; EC 4.6.1.1]
ADCY2 (114055132): adenylate cyclase 2 [K08042; EC 4.6.1.1]
ADCY5 (114058103): adenylate cyclase 5 [K08045; EC 4.6.1.1]
114071073: adenylate cyclase 6 [K08046; EC 4.6.1.1]
ADCY7 (114055552): adenylate cyclase 7 [K08047; EC 4.6.1.1]
ADCY8 (114065892): adenylate cyclase 8 [K08048; EC 4.6.1.1]
ADCY9 (114057021): adenylate cyclase 9 [K08049; EC 4.6.1.1]
RAMP2 (114063619): receptor activity modifying protein 2 [K08448]
RAMP3 (114068899): receptor activity modifying protein 3 [K08449]
AGT (114064468): angiotensinogen [K09821]
MYH9 (114055435): myosin-9 [K10352]
MYH11 (114058251): myosin-11 isoform X1 [K10352]
MYH10 (114064109): myosin-10 isoform X1 [K10352]
ACTA2 (114055890): actin, aortic smooth muscle [K12313]
114071511: actin, gamma-enteric smooth muscle [K12315]
GUCY1A1 (114065469): guanylate cyclase soluble subunit alpha [K12318; EC 4.6.1.2]
GUCY1A2 (114066011): guanylate cyclase soluble subunit alpha [K12318; EC 4.6.1.2]
GUCY1B1 (114065470): guanylate cyclase soluble subunit beta [K12319; EC 4.6.1.2]
114070416: guanylate cyclase soluble subunit beta [K12319; EC 4.6.1.2]
114068670: atrial natriuretic peptide receptor 2 [K12324; EC 4.6.1.2]
NPR2 (114069707): atrial natriuretic peptide receptor 2 [K12324; EC 4.6.1.2]
CALD1 (114061010): caldesmon [K12327]
PPP1R12B (114064784): protein phosphatase 1 regulatory subunit 12B isoform X1 [K12329]
ARHGEF11 (114071631): rho guanine nucleotide exchange factor 11 [K12331]
CALCB (114060400): calcitonin [K12332]
ADM (114057815): adrenomedullin [K12333]
NPPA (114056867): natriuretic peptide A [K12334]
114058165: natriuretic peptide C [K12336]
NPPC (114060782): natriuretic peptide C [K12336]
IRAG1 (114057812): inositol 1,4,5-triphosphate receptor-associated 1 [K12337]
MYL6 (114070773): myosin light chain 6 [K12751]
MYL9 (114059723): myosin regulatory light polypeptide 9 [K12755]
114056465: cytosolic phospholipase A2 epsilon-like [K16342; EC 3.1.1.4]
114056470: cytosolic phospholipase A2 epsilon-like [K16342; EC 3.1.1.4]
114056487: cytosolic phospholipase A2 beta-like isoform X1 [K16342; EC 3.1.1.4]
PLA2G6 (114055386): 85/88 kDa calcium-independent phospholipase A2 isoform X1 [K16343; EC 3.1.1.4]
EDN1 (114061304): endothelin-1 [K16366]
ROCK2 (114061910): rho-associated protein kinase 2 isoform X1 [K17388; EC 2.7.11.39]
114067530: novel protein kinase C epsilon type [K18050; EC 2.7.11.13]
114065858: novel protein kinase C eta type [K18051; EC 2.7.11.13]
PRKCQ (114067845): novel protein kinase C theta type [K18052; EC 2.7.11.13]
PRKCB (114064309): classical protein kinase C beta type [K19662; EC 2.7.11.13]
